A KEGG organism pathway
Organism: Poecilia mexicana (shortfin molly) (Eukaryotes > Animals > Fishes > other Teleostei)
Derived from the reference map by orthology, which does not show that the pathway is active here.

[Reactions]
* cis-4-Hydroxy-D-proline => 1-Pyrroline-4-hydroxy-2-carboxylate. cis-4-Hydroxy-D-proline + Oxygen <=> 1-Pyrroline-4-hydroxy-2-carboxylate + Hydrogen peroxide (R04221, EC 1.4.3.3). Catalysed by D-amino-acid oxidase: dao (106918200).
* D-Ornithine => 5-Amino-2-oxopentanoic acid. D-Ornithine + H2O + Oxygen <=> 5-Amino-2-oxopentanoic acid + Ammonia + Hydrogen peroxide (R02457, EC 1.4.3.3). Catalysed by D-amino-acid oxidase: dao.
* D-Arginine => 5-Guanidino-2-oxopentanoate. D-Arginine + H2O + Oxygen <=> 5-Guanidino-2-oxopentanoate + Ammonia + Hydrogen peroxide (R02923, EC 1.4.3.3). Catalysed by D-amino-acid oxidase: dao.
* D-Aspartate => Oxaloacetate. D-Aspartate + H2O + Oxygen <=> Oxaloacetate + Ammonia + Hydrogen peroxide (R00359, EC 1.4.3.1). Catalysed by D-aspartate oxidase: ddo (106907106).
* D-Glutamine => D-Glutamate. D-Glutamine + H2O <=> D-Glutamate + Ammonia (R01579, EC 3.5.1.2). Catalysed by glutaminase: glsb (106907677), 106914726, gls2b (106923333), 106934085.
* D-Glutamate => 5-Oxo-D-proline. D-Glutamate <=> 5-Oxo-D-proline + H2O (R01583, EC 4.2.1.48). Catalysed by D-glutamate cyclase: dglucy (106909503).
* D-Serine <=> Pyruvate. D-Serine <=> Pyruvate + Ammonia (R00221, EC 4.3.1.18). Catalysed by D-serine ammonia-lyase: 106932360.
* D-Proline => 1-Pyrroline-2-carboxylate. D-Proline + Oxygen <=> 1-Pyrroline-2-carboxylate + Hydrogen peroxide (R02894, EC 1.4.3.3). Catalysed by D-amino-acid oxidase: dao.

This pathway is D-Amino acid metabolism - Poecilia mexicana (shortfin molly).
KEGG pathway pmei00470
Class: Metabolism > Metabolism of other amino acids
